Butanoate metabolism in Oceanobacillus oncorhynchi

Class: Lipid metabolism. Proteins placed by automatic annotation (unreviewed entries).

Other members. Genes: mmgB_1 (BN997_00549, A0A0A1M632)
